Organism: Selaginella moellendorffii
Source: MapMan bin assignment (PLAZA 5.0)

Genes assigned to this bin (1):
- SMO347G0444

MapMan bin: Vesicle trafficking > ER export trafficking > vesicle tethering > TRAPP-I tethering complex > component TRAPPC6/TRS33
Identifier: 22.1.3.1.6
Parent bin: Vesicle trafficking > ER export trafficking > vesicle tethering > TRAPP-I tethering complex
